AGORA2 Prevotella histicola F0411: Nucleotide salvage pathway
Organism: Prevotella histicola F0411
4 reactions and 3 genes.
Reactions are grouped by the subsystem they have in other AGORA2 strains.

1. Adenine Phosphoribosyltransferase (ADPT), EC 2.4.2.7, 2.4.2.8
   Adenine + 5-Phospho-alpha-D-ribose 1-diphosphate => AMP + Diphosphate  (cytoplasm)
   Genes: HMPREF9138_RS07485

2. Guanine Phosphoribosyltransferase (GUAPRT), EC 2.4.2.22, 2.4.2.7, 2.4.2.8
   Guanine + 5-Phospho-alpha-D-ribose 1-diphosphate => GMP + Diphosphate  (cytoplasm)
   Genes: HMPREF9138_RS00520

3. Hypoxanthine Phosphoribosyltransferase (Hypoxanthine) (HXPRT), EC 2.4.2.8
   Hypoxanthine + 5-Phospho-alpha-D-ribose 1-diphosphate => IMP + Diphosphate  (cytoplasm)
   Genes: HMPREF9138_RS00520

4. uracil phosphoribosyltransferase (UPPRT), EC 2.4.2.9
   5-Phospho-alpha-D-ribose 1-diphosphate + uracil => Diphosphate + UMP  (cytoplasm)
   Genes: HMPREF9138_RS07005 and unknown gene